(R)-pantothenate biosynthesis in Prevotella heparinolytica

Class: Cofactor biosynthesis. Proteins placed by automatic annotation (unreviewed entries).

Sub-pathway: (R)-pantoate from 3-methyl-2-oxobutanoate
Step 1 of 2: 3-methyl-2-oxobutanoate hydroxymethyltransferase (EC 2.1.2.11). Genes: panB (EII33_06095, A0A2R3MQE0)
  (6R)-5,10-methylene-5,6,7,8-tetrahydrofolate + 3-methyl-2-oxobutanoate + H2O = 2-dehydropantoate + (6S)-5,6,7,8-tetrahydrofolate [RHEA:11824]
Step 2 of 2: 2-dehydropantoate 2-reductase (EC 1.1.1.169). Genes: EII33_03560 (A0A3P2AC02)
  (R)-pantoate + NADP(+) = 2-dehydropantoate + NADPH + H(+) [RHEA:16233]

Sub-pathway: beta-alanine from L-aspartate
Step 1 of 1: aspartate 1-decarboxylase (EC 4.1.1.11). Genes: panD (EII33_12880, A0A2R3MQW8)
  L-aspartate + H(+) = beta-alanine + CO2 [RHEA:19497]

Sub-pathway: (R)-pantothenate from (R)-pantoate and beta-alanine
Step 1 of 1: pantoate--beta-alanine ligase (AMP-forming) (EC 6.3.2.1). Genes: panC (EII33_12885, A0A3P1ZXB7)
  (R)-pantoate + beta-alanine + ATP = (R)-pantothenate + AMP + diphosphate + H(+) [RHEA:10912]
